Phosphatidylethanolamine biosynthesis in Halobacillus salinus

Class: Phospholipid metabolism. Proteins placed by automatic annotation (unreviewed entries).

Other members. Genes: psd (E4663_07015, A0A4Z0H485)
